Organism: Rattus norvegicus (translated from human by orthology)
Evidence: text mining, prediction, high-throughput screens or automatic expansion of pathway diagrams; not curated as such by hand

Text-mined or predicted regulation:
1. Transcription factors without a cited paper, each regulates transcription of [this gene product]: A0A8I5ZJF5, A0A8I6GBK7, A6HRJ3, A6IHA5, Cebpz, Klf1, Mbd2, Mynn, Neurod1, Nfya, Nfyb, Nrf1, Sox9, Sp1, Sp2, Zbtb7a, Zfp1007l1, Zfp273l-ps1, Zhx2, Zkscan1 [ReMap, DoRothEA confidence D]; A0A8I5ZMQ8, A6KC47, Egr1, Fos, Hnf4a [PAZAR, DoRothEA confidence D]; Ebf1, Tal1 [ENCODE-proximal]; Irf3 [ARACNe-GTEx, HOCOMOCO, ReMap, DoRothEA confidence B]; Zeb1 [JASPAR, ReMap, DoRothEA confidence C]; Zfp263 [PAZAR, ReMap, DoRothEA confidence B]

Target: Abca7
Identifier: F1LR67